L-serine biosynthesis in Mucilaginibacter rubeus

Class: Amino-acid biosynthesis. Proteins placed by automatic annotation (unreviewed entries).

Sub-pathway: L-serine from 3-phospho-D-glycerate
Step 2 of 3: phosphoserine transaminase (EC 2.6.1.52). Genes: serC (DEO27_012665, A0A5C1I0R5)
  O-phospho-L-serine + 2-oxoglutarate = 3-phosphooxypyruvate + L-glutamate [RHEA:14329]
  4-(phosphooxy)-L-threonine + 2-oxoglutarate = (R)-3-hydroxy-2-oxo-4-phosphooxybutanoate + L-glutamate [RHEA:16573]
